A0A8I5ZU49
Organism: Rattus norvegicus (translated from human by orthology)
Evidence: text mining, prediction, high-throughput screens or automatic expansion of pathway diagrams; not curated as such by hand
Identifier: A0A8I5ZU49

Text-mined or predicted regulation:
Transcription factors without a cited paper, each regulates transcription of A0A8I5ZU49: A6JCE7, Smad4 [ReMap, DoRothEA confidence D]; Ep300, Irf1, Myc, Nr3c1, Six5, Taf1, Yy1 [ENCODE-proximal]